Lyases: other lyases (EC 4.99) in the metabolic network rhea_THEMA of Thermotoga maritima (strain ATCC 43589 / DSM 3109 / JCM 10099 / NBRC 100826 / MSB8)

- pyridinium-3,5-bisthiocarboxylic acid mononucleotide nickel chelatase: Ni(II)-pyridinium-3,5-bisthiocarboxylate mononucleotide <=> pyridinium-3,5-bisthiocarboxylate mononucleotide + Ni(2+) [generic compartment 1]. Genes: TM_0964. EC 4.99.1.12
